jasmonoyl-amino acid conjugates biosynthesis II

Organism: Oryza rufipogon
Source: OrufipogonCyc enzyme list, placed on PMN pathways by enzyme name (computationally predicted pathway/genome database)

Identifier: PWY-6233
Synonyms: jasmonate-amino acid conjugates biosynthesis; JA-amino acid conjugates biosynthesis; jasmonic acid-amino acid conjugates biosynthesis; jasmonoyl-amino acid biosynthesis; jasmonyl-amino acid conjugates biosynthesis
Pathway class: Jasmonate Biosynthesis
Linked pathways: a jasmonate -> jasmonic acid biosynthesis; (-)-jasmonate -> jasmonic acid biosynthesis
Evidence in the reference record: computational

Summary (from the reference record of this pathway):
Jasmonates an important class of compounds related to jasmonic acid, are found throughout the plant kingdom as well as in fungi [PMID 17513307]. These compounds may participate in a number of biological processes including resistance to herbivores and some pathogens, protection against ozone, senescence, and reproductive development (reviewed in [PMID 19025383, 17513307]). Many different jasmonate precursors and jasmonate derivatives have biological activity, including jasmonyl (JA)-amino acid conjugates. Different species may have a different array of JA-amino acid conjugates, and the biological activity of each compound may differ between species. For example, jasmonyl-isoleucine (JA-Ile) has been shown to have biological activity in a number of different plants, including Arabidopsis thaliana [PMID 15258265, 18247047], Nicotiana attenuata[PMID 17273867, 17085687], Achyranthes bidentata [PMID 18812165], barley [PMID 9315685], tomato [PMID 18458331], rice [PMID 9013895] and others. In Arabidopsis thaliana, JA-Ile promotes the interaction between COI1 (an F-box) protein and the JAZ1 repressor protein. In this manner, JA-Ile is believed to help destabilize the JAZ1 repressor and thereby promote JA-responsive transcription [PMID 17637677]. COI1 and JAZ homologs have been found in other plants, such as tomato, where they also bind in a JA-Ile-dependent manner, [PMID 18458331], indicating that JA-Ile might have a similar function in other plant species. Additional studies in Arabidopsis thaliana suggest that the specific isomeric forms of the same jasmonate can have very different biological effects [PMID 19349968]. Interestingly, in Polygonum longisetum, a weed commonly found in Japan, a treatment of 100 uM JA-Ile fails to stimulate the normal JA-responsive emissions of volatile sesquiterpenes indicating that even JA-Ile may not be similarly effective in all plants. Other differences in biological activity have been observed across species for many other conjugates including JA-ACC, JA-leucine, and JA-valine. In N.attenuata, jasmonate signaling is an important part of the response to herbivory [PMID 17513307]. The level of JA as well as JA-Ile, JA-Leu, JA-Val, and JA-Gln all rise in response to wounding and treatment with oral secretions from the herbivorous tobacco hornworm. On the other hand, JA-Trp, JA-Met, and JA-ACC have not been detected in this species [PMID 17513307]. JA-Ile is involved in herbivore resistance [PMID 17085687], but JA-Val and JA-Leu do not appear to stimulate herbivore defense responses [PMID 18065562]. It is unclear whether these are storage forms of JA or catabolic intermediates. Another important phytohormone, indole-3-acetic acid (IAA), can be conjugated with several amino acids, as shown in the indole-3-acetate inactivation VIII pathway for Arabidopsis thaliana. Some of these compounds, such as IAA-aspartate are targeted for further breakdown ([PMID 9733548], (see indole-3-acetate inactivation IV), while others, such as, IAA-alanine may serve as storage forms. A family of amido hydrolases can release free, active IAA from some of these "storage" IAA conjugates [PMID 7792259, 10072397]. But, to date, no JA-amido hydrolases (that can release free JA from the amino acid conjugates) have been identified in plants. However, this enzymatic activity has been detected in the fungus, Botryodiplodia theobromae [PMID 9141491]. Further work will be required to determine the metabolic and functional fate of the "inactive" JA-amino acid conjugates identified in N. attenuata. Reduced levels of JAR4 and JAR6 transcripts lead to lower levels of JA-Ile, JA-Leu, and JA-Val, suggesting that the in vivo synthesis of these compounds requires these enzymes. JA-Gln levels are not affected in these mutants, indicating that at least one other enzyme capable of generating jasmonyl-amino acid conjugates exists in this species [PMID 17273867, 17085687].

Reaction steps:
1. a jasmonate + L-leucine + ATP => a jasmonoyl-L-leucine + AMP + diphosphate (EC 6.3; RXN-10459)
   enzyme: jasmonoyl-leucine synthetase, encoded by ORUFI06G11920, ORUFI11G05180, ORUFI01G08270, ORUFI05G03070, ORUFI05G29440
2. a jasmonate + L-valine + ATP => a jasmonoyl-L-valine + AMP + diphosphate (EC 6.3; RXN-10457)
   enzyme: jasmonoyl-valine synthetase, encoded by ORUFI06G11920, ORUFI11G05180, ORUFI01G08270, ORUFI05G03070, ORUFI05G29440
3. a jasmonate + L-isoleucine + ATP => a jasmonoyl-L-isoleucine + AMP + diphosphate (EC 6.3; RXN-10455)
   enzyme: jasmonyl-isoleucine synthetase, encoded by ORUFI06G11920, ORUFI11G05180, ORUFI01G08270, ORUFI05G03070, ORUFI05G29440
   follows step 1
4. a jasmonate + L-glutamine + ATP => a jasmonoyl-glutamine + AMP + diphosphate (EC 6.3; RXN-10449)
   no enzyme is linked to this step in the database
   follows step 1, 2

Genes (5): ORUFI06G11920, ORUFI11G05180, ORUFI01G08270, ORUFI05G03070, ORUFI05G29440
